Isopentenyl diphosphate biosynthesis via DXP pathway in Hymenobacter arizonensis

Class: Isoprenoid biosynthesis. Proteins placed by automatic annotation (unreviewed entries).

Sub-pathway: isopentenyl diphosphate from 1-deoxy-D-xylulose 5-phosphate
Step 1 of 6: 1-deoxy-D-xylulose-5-phosphate reductoisomerase (EC 1.1.1.267). Genes: dxr (SAMN04515668_4082, A0A1I6AZF0)
  2-C-methyl-D-erythritol 4-phosphate + NADP(+) = 1-deoxy-D-xylulose 5-phosphate + NADPH + H(+) [RHEA:13717]
Step 2 of 6: 2-C-methyl-D-erythritol 4-phosphate cytidylyltransferase (EC 2.7.7.60). Genes: ispD (SAMN04515668_4205, A0A1I6B614)
  2-C-methyl-D-erythritol 4-phosphate + CTP + H(+) = 4-CDP-2-C-methyl-D-erythritol + diphosphate [RHEA:13429]
Step 3 of 6: 4-(cytidine 5'-diphospho)-2-C-methyl-D-erythritol kinase (EC 2.7.1.148). Genes: ispE (SAMN04515668_3277, A0A1I5ZWX2)
  4-CDP-2-C-methyl-D-erythritol + ATP = 4-CDP-2-C-methyl-D-erythritol 2-phosphate + ADP + H(+) [RHEA:18437]
Step 4 of 6: 2-C-methyl-D-erythritol 2,4-cyclodiphosphate synthase (EC 4.6.1.12). Genes: ispF (SAMN04515668_1976, A0A1I5XPT0)
  4-CDP-2-C-methyl-D-erythritol 2-phosphate = 2-C-methyl-D-erythritol 2,4-cyclic diphosphate + CMP [RHEA:23864]
Step 5 of 6: (E)-4-hydroxy-3-methylbut-2-enyl-diphosphate synthase (flavodoxin) (EC 1.17.7.3); (E)-4-hydroxy-3-methylbut-2-enyl-diphosphate synthase (ferredoxin) (EC 1.17.7.1). Genes: ispG (SAMN04515668_0849, A0A1I5UBG7)
  (2E)-4-hydroxy-3-methylbut-2-enyl diphosphate + oxidized [flavodoxin] + H2O + 2 H(+) = 2-C-methyl-D-erythritol 2,4-cyclic diphosphate + reduced [flavodoxin] [RHEA:43604]
  (2E)-4-hydroxy-3-methylbut-2-enyl diphosphate + 2 oxidized [2Fe-2S]-[ferredoxin] + H2O = 2-C-methyl-D-erythritol 2,4-cyclic diphosphate + 2 reduced [2Fe-2S]-[ferredoxin] + H(+) [RHEA:26119]
Step 6 of 6: 4-hydroxy-3-methylbut-2-enyl diphosphate reductase (EC 1.17.7.4). Genes: ispH (SAMN04515668_1107, A0A1I5UWY7), ispH (SAMN04515668_3158, A0A1I5ZRW8)
  dimethylallyl diphosphate + 2 oxidized [2Fe-2S]-[ferredoxin] + H2O = (2E)-4-hydroxy-3-methylbut-2-enyl diphosphate + 2 reduced [2Fe-2S]-[ferredoxin] + 2 H(+) [RHEA:24825]
  isopentenyl diphosphate + 2 oxidized [2Fe-2S]-[ferredoxin] + H2O = (2E)-4-hydroxy-3-methylbut-2-enyl diphosphate + 2 reduced [2Fe-2S]-[ferredoxin] + 2 H(+) [RHEA:24488]
